Thiamine diphosphate biosynthesis in Elstera litoralis

Class: Cofactor biosynthesis. Proteins placed by automatic annotation (unreviewed entries).

Sub-pathway: thiamine phosphate from 4-amino-2-methyl-5-diphosphomethylpyrimidine and 4-methyl-5-(2-phosphoethyl)-thiazole
Step 1 of 1: thiamine phosphate synthase (EC 2.5.1.3). Genes: thiE (VZ95_18530, A0A0F3IRW1)
  2-(2-carboxy-4-methylthiazol-5-yl)ethyl phosphate + 4-amino-2-methyl-5-(diphosphooxymethyl)pyrimidine + 2 H(+) = thiamine phosphate + CO2 + diphosphate [RHEA:47848]
  4-methyl-5-(2-phosphooxyethyl)-thiazole + 4-amino-2-methyl-5-(diphosphooxymethyl)pyrimidine + H(+) = thiamine phosphate + diphosphate [RHEA:22328]
  2-[(2R,5Z)-2-carboxy-4-methylthiazol-5(2H)-ylidene]ethyl phosphate + 4-amino-2-methyl-5-(diphosphooxymethyl)pyrimidine + 2 H(+) = thiamine phosphate + CO2 + diphosphate [RHEA:47844]

Sub-pathway: thiamine diphosphate from thiamine phosphate
Step 1 of 1: thiamine-phosphate kinase (EC 2.7.4.16). Genes: thiL (VZ95_05005, A0A0F3IXU6)
  thiamine phosphate + ATP = thiamine diphosphate + ADP [RHEA:15913]

Not placed at a step:
Other members. Genes: VZ95_09805 (A0A0F3IVU1)
